Bone Marrow Failure Syndrome 6
Mus musculus, Rat Genome Database disease ontology annotations

Identifier: DOID:9003643
Synonyms: BMFS6; MDM4-RELATED DISORDER
Parent terms: is a Congenital Bone Marrow Failure Syndromes
Evidence codes: ISO sequence orthology

Genes annotated directly (1):
- Mdm4 (MDM4 regulator of p53): ISO from OMIM; ISO from ClinVar PMID:25741868
